Pathway: Folate biosynthesis - Xenorhabdus sp. TH1
KEGG pathway xet00790
Organism: Xenorhabdus sp. TH1 (Prokaryotes > Bacteria > Enterobacteria > Xenorhabdus)
Derived from the reference map by orthology, which does not show that the pathway is active here.
Only part of this genome's gene assignments is listed here.
Class: Metabolism > Metabolism of cofactors and vitamins

## PreQ1 biosynthesis, GTP => 7-Aminomethyl-7-deazaguanine (module M00988, complete in this genome)
Step 1: GTP => Formamidopyrimidine nucleoside triphosphate. GTP + H2O <=> Formamidopyrimidine nucleoside triphosphate (R00428, EC 3.5.4.16). Catalysed by GTP cyclohydrolase IA: folE (WDV74_10905).
Step 2: Formamidopyrimidine nucleoside triphosphate => 2,5-Diaminopyrimidine nucleoside triphosphate. Formamidopyrimidine nucleoside triphosphate + H2O <=> 2,5-Diaminopyrimidine nucleoside triphosphate + Formate (R05046, EC 3.5.4.16). Catalysed by GTP cyclohydrolase IA: folE.
Step 3: 2,5-Diaminopyrimidine nucleoside triphosphate <=> 2,5-Diamino-6-(5'-triphosphoryl-3',4'-trihydroxy-2'-oxopentyl)-amino-4-oxopyrimidine (R05048, EC 3.5.4.16). Catalysed by GTP cyclohydrolase IA: folE.
Step 4: 2,5-Diamino-6-(5'-triphosphoryl-3',4'-trihydroxy-2'-oxopentyl)-amino-4-oxopyrimidine => 7,8-Dihydroneopterin 3'-triphosphate. 7,8-Dihydroneopterin 3'-triphosphate + H2O <=> 2,5-Diamino-6-(5'-triphosphoryl-3',4'-trihydroxy-2'-oxopentyl)-amino-4-oxopyrimidine (R04639, EC 3.5.4.16). Catalysed by GTP cyclohydrolase IA: folE.
Step 5: 7,8-Dihydroneopterin 3'-triphosphate => 6-Carboxy-5,6,7,8-tetrahydropterin. 7,8-Dihydroneopterin 3'-triphosphate + H2O <=> 6-Carboxy-5,6,7,8-tetrahydropterin + Acetaldehyde + Triphosphate (R09959, EC 4.1.2.50). Catalysed by 6-pyruvoyltetrahydropterin/6-carboxytetrahydropterin synthase: queD (WDV74_03205).
Step 6: 6-Carboxy-5,6,7,8-tetrahydropterin => 7-Carboxy-7-carbaguanine. 6-Carboxy-5,6,7,8-tetrahydropterin <=> 7-Carboxy-7-carbaguanine + Ammonia (R10002, EC 4.3.99.3). Catalysed by 7-carboxy-7-deazaguanine synthase: queE (WDV74_03200).
Step 7: 7-Carboxy-7-carbaguanine => 7-Cyano-7-carbaguanine. 2 ATP + Ammonia + 7-Carboxy-7-carbaguanine <=> 2 AMP + 2 Diphosphate + 7-Cyano-7-carbaguanine (R09978, EC 6.3.4.20). Catalysed by 7-cyano-7-deazaguanine synthase: queC (WDV74_13175).
Step 8: 7-Cyano-7-carbaguanine => 7-Aminomethyl-7-carbaguanine. 7-Aminomethyl-7-carbaguanine + 2 NADP+ <=> 7-Cyano-7-carbaguanine + 2 NADPH + 2 H+ (R07605, EC 1.7.1.13). Catalysed by 7-cyano-7-deazaguanine reductase: queF (WDV74_02620).

## Tetrahydrofolate biosynthesis, GTP => THF (module M00126, partly present)
Step 1: GTP => Formamidopyrimidine nucleoside triphosphate. Reaction R00428 (folE), as in step 1 of module M00988.
Step 2: Formamidopyrimidine nucleoside triphosphate => 2,5-Diaminopyrimidine nucleoside triphosphate. Reaction R05046 (folE), as in step 2 of module M00988.
Step 3: 2,5-Diaminopyrimidine nucleoside triphosphate => 2,5-Diamino-6-(5'-triphosphoryl-3',4'-trihydroxy-2'-oxopentyl)-amino-4-oxopyrimidine. Reaction R05048 (folE), as in step 3 of module M00988.
Step 4: 2,5-Diamino-6-(5'-triphosphoryl-3',4'-trihydroxy-2'-oxopentyl)-amino-4-oxopyrimidine => 7,8-Dihydroneopterin 3'-triphosphate. Reaction R04639 (folE), as in step 4 of module M00988.
Step 5: 7,8-Dihydroneopterin 3'-triphosphate => Dihydroneopterin phosphate. Reaction R04638.
Step 6: Dihydroneopterin phosphate => 7,8-Dihydroneopterin. Reaction R04621.
Step 7: 7,8-Dihydroneopterin => 6-(Hydroxymethyl)-7,8-dihydropterin. 7,8-Dihydroneopterin <=> Glycolaldehyde + 6-(Hydroxymethyl)-7,8-dihydropterin (R03504, EC 4.1.2.25). Catalysed by 7,8-dihydroneopterin aldolase/epimerase/oxygenase: folB (WDV74_02150).
Step 8: 6-(Hydroxymethyl)-7,8-dihydropterin => 6-Hydroxymethyl-7,8-dihydropterin diphosphate. ATP + 6-(Hydroxymethyl)-7,8-dihydropterin <=> AMP + 6-Hydroxymethyl-7,8-dihydropterin diphosphate (R03503, EC 2.7.6.3). Catalysed by 2-amino-4-hydroxy-6-hydroxymethyldihydropteridine diphosphokinase: folK (WDV74_03435).
Step 9: From the product of step 7: 6-(Hydroxymethyl)-7,8-dihydropterin => Dihydropteroate. 6-(Hydroxymethyl)-7,8-dihydropterin + 4-Aminobenzoate <=> Dihydropteroate + H2O (R03066, EC 2.5.1.15). Catalysed by dihydropteroate synthase: folP (WDV74_14975).
Step 10: From the product of step 8: 6-Hydroxymethyl-7,8-dihydropterin diphosphate => Dihydropteroate. 6-Hydroxymethyl-7,8-dihydropterin diphosphate + 4-Aminobenzoate <=> Diphosphate + Dihydropteroate (R03067, EC 2.5.1.15). Catalysed by dihydropteroate synthase: folP.
Step 11: Dihydropteroate => Dihydrofolate. Reaction R02237.
Step 12: Dihydrofolate <=> Tetrahydrofolate. Tetrahydrofolate + NAD+ <=> Dihydrofolate + NADH + H+ (R00936, EC 1.5.1.3). Catalysed by dihydrofolate reductase: folA (WDV74_02245). Alternatively: Tetrahydrofolate + NADP+ <=> Dihydrofolate + NADPH + H+ (R00939, EC 1.5.1.3). Catalysed by dihydrofolate reductase: folA.

## Molybdenum cofactor biosynthesis, GTP => molybdenum cofactor (module M00880, partly present)
Step 1: GTP => (8S)-3',8-Cyclo-7,8-dihydroguanosine 5'-triphosphate. GTP + S-Adenosyl-L-methionine + Reduced acceptor <=> (8S)-3',8-Cyclo-7,8-dihydroguanosine 5'-triphosphate + 5'-Deoxyadenosine + L-Methionine + Acceptor (R09394, EC 4.1.99.22). Catalysed by GTP 3',8-cyclase: moaA (WDV74_11045).
Step 2: (8S)-3',8-Cyclo-7,8-dihydroguanosine 5'-triphosphate => Precursor Z. (8S)-3',8-Cyclo-7,8-dihydroguanosine 5'-triphosphate + H2O <=> Precursor Z + Diphosphate (R11372, EC 4.6.1.17). Catalysed by cyclic pyranopterin monophosphate synthase: moaC (WDV74_11040).
Step 3: Precursor Z => Molybdopterin. Precursor Z + 2 Thiocarboxy-[sulfur-carrier protein] <=> Molybdopterin + 2 Sulfur-carrier protein (R09395, EC 2.8.1.12). Catalysed by molybdopterin synthase catalytic subunit: moaE (WDV74_11030).
Step 4: Molybdopterin => Adenylated molybdopterin. ATP + Molybdopterin <=> Diphosphate + Adenylated molybdopterin (R09726, EC 2.7.7.75). Catalysed by molybdopterin adenylyltransferase: mog (WDV74_13695).
Step 5: Adenylated molybdopterin => Molybdoenzyme molybdenum cofactor. Reaction R09735.

## Further reactions
* GTP => 2,5-Diamino-6-(5-phospho-D-ribosylamino)pyrimidin-4(3H)-one. GTP + 4 H2O <=> Formate + 2,5-Diamino-6-(5-phospho-D-ribosylamino)pyrimidin-4(3H)-one + 2 Orthophosphate (R00425, EC 3.5.4.25). Catalysed by GTP cyclohydrolase II: ribA (WDV74_07975), ribA (WDV74_08970).
* 7,8-Dihydroneopterin 3'-triphosphate => 6-Pyruvoyltetrahydropterin. 7,8-Dihydroneopterin 3'-triphosphate <=> 6-Pyruvoyltetrahydropterin + Triphosphate (R04286, EC 4.2.3.12). Catalysed by 6-pyruvoyltetrahydropterin/6-carboxytetrahydropterin synthase: queD.
* 7,8-Dihydroneopterin => 7,8-Dihydroxanthopterin. 7,8-Dihydroneopterin + Oxygen <=> 7,8-Dihydroxanthopterin + Formate + Glycolaldehyde (R11037, EC 1.13.11.81). Catalysed by 7,8-dihydroneopterin aldolase/epimerase/oxygenase: folB.
* 7,8-Dihydroneopterin <=> 7,8-Dihydromonapterin (R11073, EC 5.1.99.8). Catalysed by 7,8-dihydroneopterin aldolase/epimerase/oxygenase: folB.
* Dihydrofolate <=> Folate. Dihydrofolate + NAD+ <=> Folate + NADH + H+ (R02235, EC 1.5.1.3). Catalysed by dihydrofolate reductase: folA.
* Folate => Tetrahydrofolate. Tetrahydrofolate + 2 NAD+ <=> Folate + 2 NADH + 2 H+ (R00937, EC 1.5.1.3). Catalysed by dihydrofolate reductase: folA.
* Folate => Tetrahydrofolate. Tetrahydrofolate + 2 NADP+ <=> Folate + 2 NADPH + 2 H+ (R00940, EC 1.5.1.3). Catalysed by dihydrofolate reductase: folA.
* Dihydrofolate <=> Folate. Dihydrofolate + NADP+ <=> Folate + NADPH + H+ (R02236, EC 1.5.1.3). Catalysed by dihydrofolate reductase: folA.
* 7,8-Dihydrobiopterin => Tetrahydrobiopterin. Tetrahydrobiopterin + NADP+ <=> 7,8-Dihydrobiopterin + NADPH + H+ (R11765, EC 1.5.1.3). Catalysed by dihydrofolate reductase: folA.
* Chorismate => 4-Amino-4-deoxychorismate. Chorismate + L-Glutamine <=> 4-Amino-4-deoxychorismate + L-Glutamate (R01716, EC 2.6.1.85). Catalysed by para-aminobenzoate synthetase component I: pabB (WDV74_09830).
* 4-Amino-4-deoxychorismate => 4-Aminobenzoate. 4-Amino-4-deoxychorismate <=> 4-Aminobenzoate + Pyruvate (R05553, EC 4.1.3.38). Catalysed by 4-amino-4-deoxychorismate lyase: pabC (WDV74_06060).

## Modules complete in this genome
* PreQ1 biosynthesis, GTP => 7-Aminomethyl-7-deazaguanine (M00988)
